Clusters of the STRING functional association network
Organism: Callithrix jacchus

Mixed, incl. Small EDRK-rich factor 1/2, and Translation machinery associated TMA7: SERF2, TMA7, H9KYG3_CALJA, LOC118146300, ENSCJAP00000063068, LOC100409281, CDV3-2, ENSCJAP00000071751, ENSCJAP00000073312, ENSCJAP00000073616, ENSCJAP00000077859
Small EDRK-rich factor 1/2, and Translation machinery associated TMA7: SERF2, TMA7, ENSCJAP00000063068, ENSCJAP00000071751
Exon-exon junction complex: UPF3B, UPF2, CASC3, UPF1, EIF4A3, RBM8A
Mostly uncharacterized, incl. DCC mediated attractive signaling, and Transmembrane proteins 14C: HTRA1, TLDC2, HDX, TMEM184A, C7orf57, KCTD14, F7E8N3_CALJA, PLEKHH1, LEXM, SPEM2, SMIM2, SYT8, KRCC1, ERICH4, ZNF185, PRR15, SMTNL2, ZNF662, ABRA, ABLIM3, ABLIM2, SPRED3, LOC103795827, ENSCJAP00000068014, ENSCJAP00000069993, ENSCJAP00000070065, LOC100896543, ENSCJAP00000071495, ENSCJAP00000072643, SMIM1, ENSCJAP00000075015, LOC100392492
Mostly uncharacterized, incl. Peptidase S1C, and c-Kit-binding domain: HTRA1, TLDC2, HDX, TMEM184A, KCTD14, F7E8N3_CALJA, LEXM, SPEM2, SMIM2, ZNF185, ZNF662, SPRED3, ENSCJAP00000069993, LOC100896543, ENSCJAP00000072643, SMIM1, LOC100392492
Mostly uncharacterized, incl. Peptidase S1C, and c-Kit-binding domain: HTRA1, HDX, TMEM184A, KCTD14, SMIM2, SPRED3, ENSCJAP00000069993, LOC100896543, ENSCJAP00000072643, SMIM1, LOC100392492
Mixed, incl. Peptidase S1C, and c-Kit-binding domain: HTRA1, TMEM184A, KCTD14, SPRED3, LOC100896543
Mixed, incl. Spermatid maturation protein 1, N-terminal, and TLDc domain: TLDC2, F7E8N3_CALJA, LEXM, SPEM2, ZNF185
Mixed, incl. Transmembrane proteins 14C, and Putative adherens-junction anchoring domain: C7orf57, PLEKHH1, SYT8, KRCC1, PRR15, SMTNL2, ABRA, ABLIM3, ABLIM2, LOC103795827, ENSCJAP00000068014, ENSCJAP00000070065, ENSCJAP00000071495, ENSCJAP00000075015
Mixed, incl. Putative adherens-junction anchoring domain, and This domain is found both alone and at the C-terminus of actin-binding Rho-activating protein (ABRA). It binds to actin, and in muscle regulates the actin cytoskeleton and cell motility PMID:11983702, 20940261. It has a winged helix-like fold ...: SMTNL2, ABRA, ABLIM3, ABLIM2, ENSCJAP00000071495, ENSCJAP00000075015
Mixed, incl. Yip1 domain, and Golgi apparatus membrane protein TVP23-like: NEXMIF, YIF1A, PCDH10, YIPF4, CDRT4, TVP23B, YIPF1, YIPF3, HEATR5A, TMEM60, YIPF2, AFTPH, BTBD18, RABAC1, AGFG1, TMEM126A, LIPH, TVP23A, FBLN7, PGGT1B, CCDC112, YIPF7, RASL10A, YIPF5, DUSP27, HAX1, F7I021_CALJA, YIF1B, SLC31A2, TMEM87A, TMEM87B, TMEM41A, PQLC3, SLC5A4, FAM229B, IER3IP1, ENSCJAP00000068135, TMEM64, NAP1L4, ZFP37, C17orf99, C3H4orf33, ENSCJAP00000073048, FBXO8, PURG, TMPPE
Mixed, incl. Yip1 domain, and Golgi apparatus membrane protein TVP23-like: NEXMIF, YIF1A, YIPF4, CDRT4, TVP23B, YIPF1, YIPF3, HEATR5A, TMEM60, YIPF2, RABAC1, TMEM126A, LIPH, TVP23A, FBLN7, PGGT1B, CCDC112, YIPF7, YIPF5, DUSP27, HAX1, F7I021_CALJA, YIF1B, TMEM87A, TMEM87B, TMEM41A, PQLC3, FAM229B, ENSCJAP00000068135, TMEM64, FBXO8, PURG, TMPPE
Mixed, incl. Yip1 domain, and PQ loop repeat: YIF1A, YIPF4, YIPF1, YIPF3, YIPF2, RABAC1, TMEM126A, LIPH, YIPF7, YIPF5, DUSP27, YIF1B, TMEM41A, PQLC3, TMPPE
Yip1 domain, and PQ loop repeat: YIF1A, YIPF4, YIPF1, YIPF3, YIPF2, RABAC1, YIPF7, YIPF5, PQLC3, TMPPE
Yip1 domain: YIPF4, YIPF1, YIPF3, YIPF2, YIPF5
Mixed, incl. Golgi apparatus membrane protein TVP23-like, and Lung seven transmembrane receptor: CDRT4, TVP23B, HEATR5A, TMEM60, FBLN7, HAX1, F7I021_CALJA, TMEM87A, TMEM87B, FAM229B, ENSCJAP00000068135
Mixed, incl. Lung seven transmembrane receptor, and Laa1/Sip1/HEATR5: CDRT4, HEATR5A, FBLN7, TMEM87A, TMEM87B, ENSCJAP00000068135
Golgi apparatus membrane protein TVP23-like, and FAM229 protein: TVP23B, TMEM60, HAX1, F7I021_CALJA, FAM229B
Mostly uncharacterized, incl. Ctr copper transporter family, and Clathrin-binding box of Aftiphilin, vesicle trafficking: PCDH10, AFTPH, BTBD18, AGFG1, RASL10A, SLC31A2, SLC5A4, IER3IP1, NAP1L4, ZFP37, C17orf99, C3H4orf33, ENSCJAP00000073048
Mixed, incl. Clathrin-binding box of Aftiphilin, vesicle trafficking, and Positive regulation of extracellular matrix constituent secretion: AFTPH, RASL10A, SLC5A4, IER3IP1, NAP1L4
Mixed, incl. CTLH, C-terminal LisH motif, and Yippee domain: SPACA1, ARMC8, ZFPL1, FAM184A, SPATA46, GID8, SSMEM1, AMMECR1L, F6PLJ8_CALJA, CEND1, N4BP3, DEDD2, PLEKHH2, MKLN1, TM9SF3, FAM170A, RSRP1, MACO1, RMND5A, RANBP9, JRK, RANBP10, RMND5B, GID4, WDR26, YPEL1, ENSCJAP00000059670, YPEL, ENSCJAP00000061718, AMMECR1, C1QL4, ENSCJAP00000065080, YPEL4, TMEM50A, ENSCJAP00000070718, ENSCJAP00000072818, YPEL5, ENSCJAP00000076160, RHCE
Mixed, incl. CTLH, C-terminal LisH motif, and Yippee domain: SPACA1, ARMC8, ZFPL1, SPATA46, GID8, SSMEM1, CEND1, N4BP3, DEDD2, PLEKHH2, MKLN1, TM9SF3, FAM170A, RSRP1, MACO1, RMND5A, RANBP9, JRK, RANBP10, RMND5B, GID4, WDR26, YPEL1, YPEL, ENSCJAP00000061718, C1QL4, ENSCJAP00000065080, YPEL4, TMEM50A, ENSCJAP00000070718, ENSCJAP00000072818, YPEL5, ENSCJAP00000076160, RHCE
Mixed, incl. CTLH, C-terminal LisH motif, and Yippee domain: ARMC8, GID8, CEND1, N4BP3, DEDD2, MKLN1, RSRP1, MACO1, RMND5A, RANBP9, JRK, RANBP10, RMND5B, GID4, WDR26, YPEL1, YPEL, ENSCJAP00000061718, C1QL4, ENSCJAP00000065080, YPEL4, TMEM50A, ENSCJAP00000070718, YPEL5, ENSCJAP00000076160, RHCE
Mixed, incl. CTLH, C-terminal LisH motif, and Enucleate erythrocyte development: ARMC8, GID8, CEND1, N4BP3, MKLN1, RMND5A, RANBP9, RANBP10, RMND5B, GID4, WDR26, ENSCJAP00000061718, ENSCJAP00000065080, ENSCJAP00000070718, YPEL5, ENSCJAP00000076160
CTLH, C-terminal LisH motif, and Enucleate erythrocyte development: ARMC8, GID8, MKLN1, RMND5A, RANBP9, RANBP10, RMND5B, GID4, WDR26, ENSCJAP00000065080, ENSCJAP00000070718
CRA domain, and GID complex: ARMC8, GID8, RANBP9, RANBP10, WDR26
Mixed, incl. Arginine/Serine-Rich protein 1, and Death effector domain-containing protein: DEDD2, RSRP1, MACO1, JRK, YPEL4, TMEM50A, RHCE
Mixed, incl. Spermatogenesis-associated protein 46-like, and Nonaspanin (TM9SF): SPACA1, ZFPL1, SPATA46, SSMEM1, TM9SF3
Est1 DNA/RNA binding domain, and FATC domain: SMG8, SMG7, SMG5, SMG6, SMG1, SMG9
AMMECR1 domain, and Memo-like protein: FAM184A, AMMECR1L, F6PLJ8_CALJA, ENSCJAP00000059670, AMMECR1
Mostly uncharacterized, incl. Domain of unknown function DUF3456, and Photoperiodism: ZNF460, ATRAID, C5orf34, TCAIM, SH3D21, PRXL2A, CNPY3, C1orf127, CRIP3, F7HV32_CALJA, ZNF599, CNPY2, F6X167_CALJA, ZNF438, RBM4B, ZNF546, ZNF780B, ZNF780A, CNPY4, ZNF200, LRRC40, F6VEX5_CALJA, C13H8orf58, ZNF410, TASOR2, LRRC24, CYHR1, GML, HDHD2, MYOZ3, PDLIM2, LOC100399721, EIF2A, TMEM267, MAGEH1, ZC3H12D, MXRA7, C8orf82, FAM53B, TMEM50B, GRTP1, FAM134A, NADK2, CLEC2L, TMEM44, PRXL2C, AAMDC, RHBDD2, ENSCJAP00000069720, ENSCJAP00000071312, LOC100387285, KLHL15, ENSCJAP00000072692, LEPROT, ANO7, SPMAP2, LEPROTL1, GLI4
Mostly uncharacterized, incl. Domain of unknown function DUF3456, and Vacuolar protein sorting 55: ATRAID, TCAIM, SH3D21, CNPY3, CRIP3, F7HV32_CALJA, CNPY2, ZNF438, ZNF546, ZNF780B, ZNF780A, CNPY4, LRRC40, C13H8orf58, GML, PDLIM2, MAGEH1, MXRA7, TMEM50B, GRTP1, FAM134A, CLEC2L, TMEM44, AAMDC, RHBDD2, KLHL15, LEPROT, ANO7, SPMAP2, LEPROTL1
Mixed, incl. Domain of unknown function DUF3456, and Vacuolar protein sorting 55: ATRAID, TCAIM, SH3D21, CNPY3, CRIP3, F7HV32_CALJA, CNPY2, CNPY4, LRRC40, C13H8orf58, GML, PDLIM2, MAGEH1, MXRA7, TMEM50B, FAM134A, CLEC2L, AAMDC, KLHL15, LEPROT, SPMAP2, LEPROTL1
Mixed, incl. Vacuolar protein sorting 55 , and Protein of unknown function (DUF498/DUF598): ATRAID, TCAIM, SH3D21, CRIP3, F7HV32_CALJA, MAGEH1, MXRA7, TMEM50B, CLEC2L, AAMDC, KLHL15, LEPROT, LEPROTL1
Mixed, incl. Protein of unknown function (DUF498/DUF598), and Nuclear protein quality control by the ubiquitin-proteasome system: TCAIM, SH3D21, CLEC2L, AAMDC, KLHL15
Domain of unknown function DUF3456, and DNA damage response, signal transduction by p53 class mediator resulting in cell cycle arrest: CNPY3, CNPY2, CNPY4, LRRC40, GML
Mixed, incl. Hrd1p ubiquitin ligase ERAD-L complex, and Calcium activated phospholipid scrambling: ZNF780B, GRTP1, TMEM44, RHBDD2, ANO7
Mixed, incl. Photoperiodism, and Peroxiredoxin-like 2A/B/C: ZNF460, C5orf34, PRXL2A, C1orf127, ZNF599, F6X167_CALJA, RBM4B, ZNF200, F6VEX5_CALJA, ZNF410, TASOR2, LRRC24, CYHR1, HDHD2, MYOZ3, LOC100399721, EIF2A, TMEM267, ZC3H12D, C8orf82, FAM53B, NADK2, PRXL2C, ENSCJAP00000069720, ENSCJAP00000071312, LOC100387285, ENSCJAP00000072692, GLI4
Mixed, incl. Peroxiredoxin-like 2A/B/C, and NAD kinase: C5orf34, PRXL2A, C1orf127, LRRC24, CYHR1, HDHD2, MYOZ3, TMEM267, ZC3H12D, C8orf82, NADK2, PRXL2C, ENSCJAP00000069720, GLI4
Mixed, incl. Zinc finger, TRAF-type, and Positive regulation of synapse assembly: C5orf34, LRRC24, CYHR1, C8orf82, GLI4
